MapMan bin: Photosynthesis > photophosphorylation > cytochrome b6/f complex > component PetD/IV
Species: Brassica oleracea
Database: MapMan bin assignment (PLAZA 5.0)
Identifier: 1.1.2.4
Parent bin: Photosynthesis > photophosphorylation > cytochrome b6/f complex

Genes assigned to this bin (4):
BolSC29t60606H, BolSC35t60666H, BolSC35t60733H, BolSC47t61078H
